L-histidine biosynthesis in Secundilactobacillus silagei JCM 19001

Class: Amino-acid biosynthesis. Proteins placed by automatic annotation (unreviewed entries).

Sub-pathway: L-histidine from 5-phospho-alpha-D-ribose 1-diphosphate
Step 1 of 9: ATP phosphoribosyltransferase (EC 2.4.2.17). Genes: hisG (IWT126_02393, A0A1Z5IKM0)
  1-(5-phospho-beta-D-ribosyl)-ATP + diphosphate = 5-phospho-alpha-D-ribose 1-diphosphate + ATP [RHEA:18473]
Step 2 of 9: phosphoribosyl-ATP diphosphatase (EC 3.6.1.31). Genes: hisE (IWT126_02400, A0A1Z5ILN9)
  1-(5-phospho-beta-D-ribosyl)-ATP + H2O = 1-(5-phospho-beta-D-ribosyl)-5'-AMP + diphosphate + H(+) [RHEA:22828]
Step 3 of 9: phosphoribosyl-AMP cyclohydrolase (EC 3.5.4.19); phosphoribosyl-ATP diphosphatase (EC 3.6.1.31). Genes: hisI (IWT126_02399, A0A1Z5IKN7)
  1-(5-phospho-beta-D-ribosyl)-5'-AMP + H2O = 1-(5-phospho-beta-D-ribosyl)-5-[(5-phospho-beta-D-ribosylamino)methylideneamino]imidazole-4-carboxamide [RHEA:20049]
  1-(5-phospho-beta-D-ribosyl)-ATP + H2O = 1-(5-phospho-beta-D-ribosyl)-5'-AMP + diphosphate + H(+) [RHEA:22828]
Step 4 of 9: 1-(5-phosphoribosyl)-5-[(5-phosphoribosylamino)methylideneamino]imidazole-4-carboxamide isomerase (EC 5.3.1.16). Genes: hisA (IWT126_02397, A0A1Z5IL01)
  1-(5-phospho-beta-D-ribosyl)-5-[(5-phospho-beta-D-ribosylamino)methylideneamino]imidazole-4-carboxamide = 5-[(5-phospho-1-deoxy-D-ribulos-1-ylimino)methylamino]-1-(5-phospho-beta-D-ribosyl)imidazole-4-carboxamide [RHEA:15469]
Step 5 of 9: imidazole glycerol-phosphate synthase (EC 4.3.2.10). Genes: hisF (IWT126_02398, A0A1Z5IKW3)
  5-[(5-phospho-1-deoxy-D-ribulos-1-ylimino)methylamino]-1-(5-phospho-beta-D-ribosyl)imidazole-4-carboxamide + L-glutamine = D-erythro-1-(imidazol-4-yl)glycerol 3-phosphate + 5-amino-1-(5-phospho-beta-D-ribosyl)imidazole-4-carboxamide + L-glutamate + H(+) [RHEA:24793]
Step 5 of 9: imidazole glycerol-phosphate synthase (EC 4.3.2.10); glutaminase (EC 3.5.1.2). Genes: hisH (IWT126_02396, A0A1Z5IKM8)
  5-[(5-phospho-1-deoxy-D-ribulos-1-ylimino)methylamino]-1-(5-phospho-beta-D-ribosyl)imidazole-4-carboxamide + L-glutamine = D-erythro-1-(imidazol-4-yl)glycerol 3-phosphate + 5-amino-1-(5-phospho-beta-D-ribosyl)imidazole-4-carboxamide + L-glutamate + H(+) [RHEA:24793]
  L-glutamine + H2O = L-glutamate + NH4(+) [RHEA:15889]
Step 6 of 9: imidazoleglycerol-phosphate dehydratase (EC 4.2.1.19). Genes: hisB (IWT126_02395, A0A1Z5IKV8)
  D-erythro-1-(imidazol-4-yl)glycerol 3-phosphate = 3-(imidazol-4-yl)-2-oxopropyl phosphate + H2O [RHEA:11040]
Step 7 of 9: histidinol-phosphate transaminase (EC 2.6.1.9). Genes: hisC_2 (IWT126_02401, A0A1Z5IL78)
  L-histidinol phosphate + 2-oxoglutarate = 3-(imidazol-4-yl)-2-oxopropyl phosphate + L-glutamate [RHEA:23744]
Step 8 of 9: histidinol-phosphatase (EC 3.1.3.15). Genes: IWT126_02391 (A0A1Z5IL70)
  L-histidinol phosphate + H2O = L-histidinol + phosphate [RHEA:14465]
Step 9 of 9: histidinol dehydrogenase (EC 1.1.1.23). Genes: hisD (IWT126_02394, A0A1Z5IKL7)
  L-histidinol + 2 NAD(+) + H2O = L-histidine + 2 NADH + 3 H(+) [RHEA:20641]

Not placed at a step:
Other members. Genes: hisZ (IWT126_02392, A0A1Z5IKN8)
